Phenylalanine metabolism in Clostridium sticklandii DSM 519
Subsystem of AGORA2 Clostridium sticklandii DSM 519, a genome-scale metabolic model of Clostridium sticklandii DSM 519, version 2.01. It holds 18 reactions and 18 genes.

reaction | equation | compartment | EC | gene rule | PMID
DDPA: 3-deoxy-D-arabino-heptulosonate 7-phosphate synthetase | D-Erythrose 4-phosphate + Water + Phosphoenolpyruvate → 2-Dehydro-3-deoxy-D-arabino-heptonate 7-phosphate + hydrogenphosphate | cytosol | 4.1.2.15 | unknown gene and (g.1828.peg.2425 or g.1828.peg.1171 or g.1828.peg.290) and unknown gene | -
DHQS: 3-dehydroquinate synthase | 2-Dehydro-3-deoxy-D-arabino-heptonate 7-phosphate → 3-Dehydroquinate + hydrogenphosphate | cytosol | 4.2.3.4 | g.1828.peg.1248 | -
DHQTi: 3-dehydroquinate dehydratase, irreversible | 3-Dehydroquinate → 3-Dehydroshikimate + Water | cytosol | 4.2.1.10 | g.1828.peg.271 | -
SHK3Dr: shikimate dehydrogenase | 3-Dehydroshikimate + proton + Nicotinamide adenine dinucleotide phosphate - reduced ⇌ Nicotinamide adenine dinucleotide phosphate + Shikimate | cytosol | 1.1.1.25 | g.1828.peg.1640 | -
SHKK: shikimate kinase | ATP + Shikimate → ADP + proton + Shikimate 5-phosphate | cytosol | 2.7.1.71 | 499177.3.1582_1.peg | -
PSCVT: 3-phosphoshikimate 1-carboxyvinyltransferase | Phosphoenolpyruvate + Shikimate 5-phosphate ⇌ 5-O-(1-Carboxyvinyl)-3-phosphoshikimate + hydrogenphosphate | cytosol | 2.5.1.19 | 499177.3.2357_6.peg or 499177.3.646_6.peg | -
CHORS: chorismate synthase | 5-O-(1-Carboxyvinyl)-3-phosphoshikimate → chorismate + hydrogenphosphate | cytosol | 4.2.3.5 | 499177.3.2356.peg | -
CHORM: chorismate mutase | chorismate → Prephenate | cytosol | 5.4.99.5 | 499177.3.1443_10_13.peg or 499177.3.647_10_13.peg | -
LARGNAT: L-arogenate:2-oxoglutarate aminotransferase | L-Arogenate + Oxaloacetate ⇌ L-aspartate + Prephenate | cytosol | 2.6.1.57 | 499177.3.1210_21.peg or 499177.3.1227_21.peg or 499177.3.427_21_16.peg or 499177.3.427_21_16.peg or 499177.3.515_20.peg or 499177.3.951_21.peg | -
PPNDH: prephenate dehydratase | proton + Prephenate → Carbon dioxide + Water + keto-phenylpyruvate | cytosol | 4.2.1.51 | 499177.3.1443_10_13.peg or 499177.3.647_10_13.peg | -
IOR2: indolepyruvate ferredoxin oxidoreductase (phenylpyvurate) | Coenzyme A + Oxidized ferredoxin + proton + keto-phenylpyruvate ⇌ Carbon dioxide + Reduced ferredoxin + phenylacetyl-CoA(4-) | cytosol | 1.2.7.8 | - | -
CINNMR: Cinnamate reductase | trans-Cinnamate + Reduced ferredoxin ⇌ Oxidized ferredoxin + Phenylpropanoate | cytosol | - | - | -
PACCOALr: phenylacetate-CoA ligase | ATP + Coenzyme A + phenylacetate ⇌ AMP + phenylacetyl-CoA(4-) + Diphosphate | cytosol | 6.2.1.30 | - | -
PHETA1: Phenylalanine Transaminase | 2-Oxoglutarate + L-phenylalanine ⇌ L-glutamate + keto-phenylpyruvate | cytosol | 2.6.1.1, 2.6.1.42, 2.6.1.5, 2.6.1.57, 2.6.1.58, 2.6.1.9 | 499177.3.1210_21.peg or 499177.3.1227_21.peg or 499177.3.427_21_16.peg or 499177.3.427_21_16.peg or 499177.3.515_20.peg or 499177.3.951_21.peg | -
PLACOR: Phenyllactate oxidoreductase | Nicotinamide adenine dinucleotide + Phenyllactate ⇌ proton + Nicotinamide adenine dinucleotide - reduced + keto-phenylpyruvate | cytosol | 1.1.1.222, 1.1.1.237 | - | -
HKNDDH: 2-hydroxy-6-ketonona-2,4-dienedioic acid hydrolase | Water + 2-Hydroxy-6-oxonona-2,4-diene-1,9-dioate → proton + 2-Oxopent-4-enoate + Succinate | cytosol | 3.7.1.- | g.1828.peg.2407 | -
HKNTDH: 2-hydroxy-6-ketononotrienedioate hydrolase | Water + 2-hydroxy-6-ketononatrienedioate → Fumarate + proton + 2-Oxopent-4-enoate | cytosol | 3.7.1.14 | g.1828.peg.2407 | -
PLACD: Phenyllactate dehydratase | Phenyllactate → trans-Cinnamate + Water | cytosol | - | - | -